Styrene degradation - Sporosarcina oncorhynchi
KEGG pathway sow00643
Organism: Sporosarcina oncorhynchi (Prokaryotes > Bacteria > Bacilli > Sporosarcina)
Projected from a reference pathway through KEGG orthologs, so not all of it need apply to this organism.
Class: Metabolism > Xenobiotics biodegradation and metabolism

## Reactions
* Acrylamide => Acrylic acid. Acrylic acid + Ammonia <=> Acrylamide + H2O (R05551, EC 3.5.1.4). Catalysed by amidase: QWT69_12205.
* 3-Vinylcatechol => 2-Hydroxy-6-oxoocta-2,4,7-trienoate. 3-Vinylcatechol + Oxygen <=> 2-Hydroxy-6-oxoocta-2,4,7-trienoate (R05404, EC 1.13.11.2). Catalysed by catechol 2,3-dioxygenase: QWT69_01050.
* 2-Phenylacetamide => Phenylacetic acid. 2-Phenylacetamide + H2O <=> Phenylacetic acid + Ammonia (R02540, EC 3.5.1.4). Catalysed by amidase: QWT69_12205.
